Hydrogen sulfide biosynthesis in Deinococcus yavapaiensis KR-236

Class: Sulfur metabolism. Proteins placed by automatic annotation (unreviewed entries).

Sub-pathway: sulfite from sulfate
Step 1 of 3: sulfate adenylyltransferase (EC 2.7.7.4). Genes: sat (DES52_101406, A0A318SCL1)
  sulfate + ATP + H(+) = adenosine 5'-phosphosulfate + diphosphate [RHEA:18133]
Step 2 of 3: adenylyl-sulfate kinase (EC 2.7.1.25). Genes: cysC (DES52_101404, A0A318SB38)
  adenosine 5'-phosphosulfate + ATP = 3'-phosphoadenylyl sulfate + ADP + H(+) [RHEA:24152]
